LPS core biosynthesis in Chitinimonas arctica

Class: Bacterial outer membrane biogenesis. Proteins placed by automatic annotation (unreviewed entries).

Member: lipid IVA 3-deoxy-D-manno-octulosonic acid transferase (EC 2.4.99.12). Genes: FNU76_10545 (A0A516SM91)
  lipid IVA (E. coli) + CMP-3-deoxy-beta-D-manno-octulosonate = alpha-Kdo-(2->6)-lipid IVA (E. coli) + CMP + H(+) [RHEA:28066]
